Polypeptide chain elongation in Mangrovimicrobium sediminis

Class: Protein biosynthesis. Proteins placed by automatic annotation (unreviewed entries).

Other members. Genes: efp (E4634_13855, A0A4Z0LZF3)
